Aromatic Compounds Degradation, B Ketoadipate pathway in Prosthecochloris aestuarii DSM 271
Subsystem of EMBL GEMs Prosthecochloris aestuarii DSM 271, a genome-scale metabolic model of Prosthecochloris aestuarii DSM 271. It holds 4 reactions and 1 gene.
The model file names no subsystems; reactions are grouped by the subsystem or pathway that their identifiers have in BiGG, VMH, KEGG or MetaCyc, so a group may be only a fragment of its pathway.

1. Dehydroshikimate dehydratase, EC 4.2.1.118
   3-Dehydroshikimate → H2O + 3,4-Dihydroxybenzoate  (cytosol)

2. Protocatechuate 3 4 dioxygenase, EC 1.13.11.3
   O2 + 3,4-Dihydroxybenzoate → 2 H+ + Cis,cis-Butadiene-1,2,4-tricarboxylate  (cytosol)

3. MUCCY kt, EC 5.5.1.2
   H+ + Cis,cis-Butadiene-1,2,4-tricarboxylate → 4-Carboxymuconolactone  (cytosol)

4. 3-oxoadipate enol-lactone hydrolase, EC 3.1.1.24
   H2O + 5-Oxo-4,5-dihydrofuran-2-acetate → H+ + 3-Oxoadipate  (cytosol)
   Genes: WP_012505935.1